Organism: Arabidopsis thaliana
Source: MapMan bin assignment (PLAZA 5.0)

Genes assigned to this bin (8):
YSL1, YSL2, YSL3, YSL4, YSL5, YSL6, YSL7, YSL8

MapMan bin: Nutrient uptake > metal homeostasis > iron > chelation-based strategy uptake > ferric cation-chelator transporter (YSL)
Identifier: 25.4.2.2.2
Parent bin: Nutrient uptake > metal homeostasis > iron > chelation-based strategy uptake
